# Hippo signaling pathway - multiple species - Bombus huntii (Hunt bumble bee)
KEGG pathway bhun04392
Organism: Bombus huntii (Hunt bumble bee) (Eukaryotes > Animals > Insects > Hymenoptera)
The steps and any description are KEGG's general ones. This genome's genes are matched to them by orthology.
Class: Environmental Information Processing > Signal transduction

Hippo signaling pathways control diverse aspects of cell proliferation, survival, and morphogenesis in eukaryotes. The core organization of these networks is conserved over a billion years of evolution, with related forms described in animals and fungi. In Drosophila and mammals, Hippo/MST co-operate with Mats/Mob1 and Salvador/WW45 to activate Warts/LATS, which negatively regulates Yorkie/YAP. Yorkie/YAP interact with Scalloped/TEAD to promote gene transcriptions and control organ size through the balance between cell proliferation and apoptosis. In C. elegans, WTS-1 YAP-1 EGL-44 axis is conserved and regulates thermotolerance and healthy lifespan. In S. cerevisiae, the LATS-related Dbf2 or Dbf20 kinase in complex with Mob1 controls mitotic exit and cytokinesis, and the Hippo/MST family of kinases, STE-20, modulates Tec1, the putative yeast TEAD ortholog.

## Interactions and regulation (reference wiring, genes placed by orthology)
- ds indirectly activates the complex of kibra + Mer.
- ft indirectly activates the complex of kibra + Mer.
- 126869578 [CSNK1E] indirectly activates the complex of kibra + Mer.
- kibra indirectly activates the complex of 126872055 [SAV1] + hpo.
- Rassf inhibits hpo.
- hpo activates wts and mats by phosphorylation.
- wts inhibits yki by phosphorylation.
- jub inhibits 126872055 [SAV1] and wts.
- yki binds scalloped.
- ds indirectly activates the complex of kibra + Mer + 126874390 [EX].
- ft indirectly activates the complex of kibra + Mer + 126874390 [EX].
- 126869578 [CSNK1E] indirectly activates the complex of kibra + Mer + 126874390 [EX].
- kibra indirectly activates the complex of 126872055 [SAV1] + hpo.
- wts inhibits yki.
- Pak3 indirectly activates scalloped.

## Genes
- ds (126867746): protein dachsous [K16507]
- ft (126869553): cadherin-related tumor suppressor [K16669]
- 126869578: casein kinase I-like isoform X1 [K08960; EC 2.7.11.1]
- Mer (126874497): merlin isoform X1 [K16684]
- kibra (126872900): protein kibra isoform X1 [K16685]
- hpo (126866548): serine/threonine-protein kinase 3 isoform X1 [K04412]
- 126872055: scaffold protein salvador-like isoform X1 [K16686]
- wts (126867776): serine/threonine-protein kinase Warts [K08791; EC 2.7.11.1]
- mats (126870960): MOB kinase activator-like 1 [K06685]
- jub (126872318): LIM domain-containing protein jub [K16682]
- yki (126866550): transcriptional coactivator YAP1-like isoform X1 [K16687]
- scalloped (126867249): transcriptional enhancer factor TEF-1 isoform X1 [K09448]
- 126874390: protein expanded-like [K16683]
- Rassf (126867478): uncharacterized protein LOC126867478 [K09851]
- Pak3 (126873052): serine/threonine-protein kinase PAK 1 [K04409; EC 2.7.11.1]
